Organism: Carica papaya
Source: MapMan bin assignment (PLAZA 5.0)

Genes assigned to this bin (1):
- Cpa.g.sc98.5

MapMan bin: Protein biosynthesis > organelle machinery > plastidial ribosome > small ribosomal subunit proteome > component psRPS17
Identifier: 17.7.2.2.17
Parent bin: Protein biosynthesis > organelle machinery > plastidial ribosome > small ribosomal subunit proteome
